AGORA2 Klebsiella sp OBRC7: Vitamin B12 metabolism
Organism: Klebsiella sp OBRC7
27 reactions and 19 genes.
Reactions are grouped by the subsystem they have in other AGORA2 strains.

1. Cobinamide adenyltransferase (CBIAT), EC 2.5.1.17
   ATP + Cobinamide + H+ <=> Adenosyl cobinamide + triphosphate(5-)  (cytoplasm)
   Genes: HMPREF1144_RS17430 or HMPREF1144_RS01515

2. Adenosyl cobinamide kinase (ADOCBIK), EC 2.7.1.156
   Adenosyl cobinamide + ATP => Adenosyl cobinamide phosphate + ADP + H+  (cytoplasm)
   Genes: HMPREF1144_RS00075

3. Adenosyl cobinamide phosphate guanyltransferase (ACBIPGT), EC 2.7.1.156
   Adenosyl cobinamide phosphate + GTP + H+ => Adenosine-GDP-cobinamide + Diphosphate  (cytoplasm)
   Genes: HMPREF1144_RS00075

4. Adenosylcobalamin 5-phosphate synthase (ADOCBLS), EC 3.1.3.73
   Adenosine-GDP-cobinamide + N1-(alpha-D-ribosyl)-5,6-dimethylbenzimidazole => Adenosylcobalamin + GMP + H+  (cytoplasm)
   Genes: HMPREF1144_RS11120

5. Adenosyl cobinamide kinase (GTP) (ADOCBIK2), EC 2.7.1.156
   Adenosyl cobinamide + GTP => Adenosyl cobinamide phosphate + GDP + H+  (cytoplasm)
   Genes: HMPREF1144_RS00075

6. NADH cobIIalamin oxidoreductase (CBL2D), EC 1.16.1.4
   2 Cob(I)alamin + H+ + NAD+ <=> 2 Cob(II)alamin + NADH  (cytoplasm)
   Genes: HMPREF1144_RS24125

7. cobaltochelatase (COCHL), EC 6.6.1.2
   ATP + Co2+ + H2O + Hydrogenobyrinate a,c diamide => ADP + Cob(II)yrinate a,c diamide + 3 H+ + phosphate  (cytoplasm)
   Genes: HMPREF1144_RS21095

8. precorrin-8X methylmutase (CPC8MM), EC 5.4.1.2
   cobalt-precorrin 8 <=> Cobyrinate  (cytoplasm)
   Genes: HMPREF1144_RS11020

9. Oxygen Independent coproporphyrinogen-III oxidase (CPPPGO2), EC 1.3.99.22
   2 S-Adenosyl-L-methionine + Coproporphyrinogen III => 2 CO2 + 2 5-Deoxyadenosine + 2 L-methionine + Protoporphyrinogen IX  (cytoplasm)
   Genes: HMPREF1144_RS22790

10. protoporphyrinogen oxidase (anaerobic) (PPPGO3), EC 1.3.3.4
   3 Fumarate + Protoporphyrinogen IX => Protoporphyrin + 3 Succinate  (cytoplasm)
   Genes: HMPREF1144_RS09040

11. cob(I)yrinic acid a,c-diamide adenosyltransferase (CYRDAAT), EC 2.5.1.17
   ATP + Cob(I)yrinate a,c diamide + H+ => Adenosyl cobyrinate diamide + triphosphate(5-)  (cytoplasm)
   Genes: HMPREF1144_RS17430 or HMPREF1144_RS01515

12. adenosylcobyric acid synthase (glutamine-hydrolysing) (ADCYRS), EC 6.3.5.10
   Adenosyl cobyrinate diamide + 4 ATP + 4 L-glutamine + 4 H2O => adenosyl-cobyric acid + 4 ADP + 4 L-glutamate + 4 H+ + 4 phosphate  (cytoplasm)
   Genes: HMPREF1144_RS00070

13. adenosylcobinamide-phosphate synthase (ADCPS1), EC 6.3.1.10
   adenosyl-cobyric acid + 1-Aminopropan-2-ol + ATP => Adenosyl cobinamide + ADP + H+ + phosphate  (cytoplasm)
   Genes: HMPREF1144_RS11015

14. adenosylcobinamide-phosphate synthase (ADCPS2), EC 6.3.1.10
   adenosyl-cobyric acid + D-1-Aminopropan-2-ol O-phosphate + ATP => Adenosyl cobinamide phosphate + ADP + H+ + phosphate  (cytoplasm)
   Genes: HMPREF1144_RS11015

15. precorrin-3B C17-methyltransferase (PC17M), EC 2.1.1.131
   S-Adenosyl-L-methionine + Precorrin 3B => S-Adenosyl-L-homocysteine + 3 H+ + Precorrin 4  (cytoplasm)
   Genes: HMPREF1144_RS00030

16. S adenosyl L methionine precorrin 1 C methyltransferase (P1CM)
   S-Adenosyl-L-methionine + Precorrin 1 <=> S-Adenosyl-L-homocysteine + dihydrosirohydrochlorin  (cytoplasm)
   Genes: HMPREF1144_RS00320 or HMPREF1144_RS29025

17. S adenosyl L methionine uroporphyrinogen III C methyltransferase (UPP3MT3)
   S-Adenosyl-L-methionine + Uroporphyrinogen III <=> S-Adenosyl-L-homocysteine + H+ + Precorrin 1  (cytoplasm)
   Genes: HMPREF1144_RS00320 or HMPREF1144_RS29025

18. precorrin-2 C20-methyltransferase (PC20M), EC 2.1.1.130
   S-Adenosyl-L-methionine + dihydrosirohydrochlorin => S-Adenosyl-L-homocysteine + H+ + Precorrin 3 A  (cytoplasm)
   Genes: HMPREF1144_RS00045

19. precorrin-4 C11-methyltransferase (PC11M), EC 2.1.1.133
   S-Adenosyl-L-methionine + Precorrin 4 => S-Adenosyl-L-homocysteine + H+ + Precorrin 5  (cytoplasm)
   Genes: HMPREF1144_RS00020

20. precorrin-8X methylmutase (PC8XM), EC 5.4.1.2
   H+ + Precorrin 8 => Hydrogenobyrinate  (cytoplasm)
   Genes: HMPREF1144_RS11020

21. alpha-ribazole 5-phosphate phosphatase (RZ5PP), EC 3.1.3.-
   N1-(5-Phospho-alpha-D-ribosyl)-5,6-dimethylbenzimidazole + H2O => phosphate + N1-(alpha-D-ribosyl)-5,6-dimethylbenzimidazole  (cytoplasm)
   Genes: HMPREF1144_RS01110

22. sirohydrochlorin cobaltochelatase, irreversible (SHCHCC2), EC 4.99.1.3
   Co2+ + sirohydrochlorin => cobalt-precorrin 2 + H+  (cytoplasm)
   Genes: HMPREF1144_RS00040

23. precorrin-2 C20-methyltransferase (CPC2MT), EC 2.1.1.130
   S-Adenosyl-L-methionine + cobalt-precorrin 2 => S-Adenosyl-L-homocysteine + cobalt-precorrin 3 + H+  (cytoplasm)
   Genes: HMPREF1144_RS00045

24. precorrin-3B C17-methyltransferase (CPC3MT), EC 2.1.1.131
   S-Adenosyl-L-methionine + cobalt-precorrin 3 => S-Adenosyl-L-homocysteine + cobalt-precorrin 4  (cytoplasm)
   Genes: HMPREF1144_RS00030

25. precorrin-4 C11-methyltransferase (CPC4MT), EC 2.1.1.133
   S-Adenosyl-L-methionine + cobalt-precorrin 4 => S-Adenosyl-L-homocysteine + cobalt-precorrin 5 + H+  (cytoplasm)
   Genes: HMPREF1144_RS00020

26. sirohydrochlorin ferrochelatase (SHCHF), EC 2.1.1.107, 1.3.1.76, 4.99.1.4
   Fe2+ + sirohydrochlorin => 3 H+ + Siroheme  (cytoplasm)
   Genes: HMPREF1144_RS00040 or HMPREF1144_RS29025 or HMPREF1144_RS00320

27. threonine-phosphate decarboxylase (THRPD), EC 4.1.1.81
   H+ + L-Threonine O-3-phosphate => D-1-Aminopropan-2-ol O-phosphate + CO2  (cytoplasm)
   Genes: HMPREF1144_RS24095

Genes: HMPREF1144_RS00075, HMPREF1144_RS11015, HMPREF1144_RS00070, HMPREF1144_RS11120, HMPREF1144_RS17430, HMPREF1144_RS01515, HMPREF1144_RS24125, HMPREF1144_RS21095, HMPREF1144_RS00045, HMPREF1144_RS00030, HMPREF1144_RS00020, HMPREF1144_RS11020, HMPREF1144_RS22790, HMPREF1144_RS00320, HMPREF1144_RS29025, HMPREF1144_RS09040, HMPREF1144_RS01110, HMPREF1144_RS00040, HMPREF1144_RS24095